Metabolic network seed_Seed93061_3 of Staphylococcus aureus (strain NCTC 8325 / PS 47): one group of reactions.

- D-Glycerate:NAD+ 2-oxidoreductase (rxn01011): (R)-glycerate + NAD(+) <=> NADH + H(+) + 3-hydroxypyruvate [cytoplasm]. Genes: peg.833 or peg.2431
- Glycolate:NAD+ oxidoreductase (rxn00512): NADH + H(+) + glyoxylate <=> NAD(+) + glycolate [cytoplasm]. Genes: peg.833 or peg.2431
- glycolate:NADP+ oxidoreductase (rxn00324): NADP(+) + glycolate <=> NADPH + H(+) + glyoxylate [cytoplasm]. Genes: peg.833 or peg.2431
- D-Glycerate:NADP+ 2-oxidoreductase (rxn01013): (R)-glycerate + NADP(+) <=> NADPH + H(+) + 3-hydroxypyruvate [cytoplasm]. Genes: peg.833 or peg.2431
- 6-phospho-D-gluconate:NADP+ 2-oxidoreductase (decarboxylating) (rxn01115): NADP(+) + 6-phospho-D-gluconate => NADPH + CO2 + D-ribulose 5-phosphate [cytoplasm]. Genes: peg.1512
- (S)-3-hydroxyacyl-CoA:NAD+ oxidoreductase (rxn04750): 3-oxoadipyl-CoA + NADH + H(+) <=> (3S)-3-hydroxyadipyl-CoA + NAD(+) [cytoplasm]. Genes: peg.206 or peg.2478
- L-homoserine:NADP+ oxidoreductase (rxn01302): NADP(+) + L-homoserine <=> NADPH + H(+) + L-aspartate 4-semialdehyde [cytoplasm]. Genes: peg.1261
- L-Homoserine:NAD+ oxidoreductase (rxn01301): NADH + H(+) + L-aspartate 4-semialdehyde <=> NAD(+) + L-homoserine [cytoplasm]. Genes: peg.1261
- 3-Isopropylmalate:NAD+ oxidoreductase (rxn03062): NADH + (2S)-2-isopropyl-3-oxosuccinate + H(+) <=> NAD(+) + (2R,3S)-3-isopropylmalate [cytoplasm]. Genes: peg.2160
- (R)-2,3-Dihydroxy-3-methylbutanoate:NADP+ oxidoreductase (isomerizing) (rxn03068): NADP(+) + (2R)-2,3-dihydroxy-3-methylbutanoate <=> NADPH + 3-hydroxy-3-methyl-2-oxobutanoate + H(+) [cytoplasm]. Genes: peg.2158
- (S)-Lactate:NAD+ oxidoreductase (rxn00499): NADH + H(+) + pyruvate <=> NAD(+) + (S)-lactate [cytoplasm]. Genes: peg.217 or peg.2766
- R01652 (rxn01208): (2S)-2-isopropyl-3-oxosuccinate + H(+) => CO2 + 4-methyl-2-oxopentanoate [cytoplasm]
- 3-Phospho-D-glycerate:NAD+ 2-oxidoreductase (rxn01101): NADH + H(+) + 3-phosphooxypyruvate <=> NAD(+) + (2R)-3-phosphoglycerate [cytoplasm]. Genes: peg.1668
- Shikimate:NADP+ 3-oxidoreductase (rxn01740): NADP(+) + shikimate <=> NADPH + H(+) + 3-dehydroshikimate [cytoplasm]. Genes: peg.1714
- oxalosuccinate carboxy-lyase (2-oxoglutarate-forming) (rxn00199): (S)-oxalosuccinate + H(+) => 2-oxoglutarate + CO2 [cytoplasm]. Genes: peg.1635
- R07406 (rxn05116): (2S)-2-amino-3-oxo-4-(phosphonatooxy)butanoate(3-) + 2 H(+) => 3-amino-2-oxopropyl phosphate + CO2 [cytoplasm]
- (R,R)-Butane-2,3-diol:NAD+ oxidoreductase (rxn02112): ACTN + NADH + H(+) <=> NAD(+) + (R,R)-butane-2,3-diol [cytoplasm]. Genes: peg.31
- 4-methyl-3-oxo-hexanoyl-ACP:NADP+ oxidoreductase (rxn05360): 4-methyl-3-hydroxy-hexanoyl-ACP + NADP(+) <=> 4-methyl-3-oxo-hexanoyl-ACP + NADPH [cytoplasm]. Genes: peg.1164
- 6-methyl-3-oxo-octanoyl-ACP:NADP+ oxidoreductase (rxn05364): 6-methyl-3-hydroxy-octanoyl-ACP + NADP(+) <=> 6-methyl-3-oxo-octanoyl-ACP + NADPH [cytoplasm]. Genes: peg.1164
- 8-methyl-3-oxo-decanoyl-ACP:NADP+ oxidoreductase (rxn05368): 8-methyl-3-hydroxy-decanoyl-ACP + NADP(+) <=> 8-methyl-3-oxo-decanoyl-ACP + NADPH [cytoplasm]. Genes: peg.1164
- 10-methyl-3-oxo-dodecanoyl-ACP:NADP+ oxidoreductase (rxn05372): NADP(+) + 10-methyl-3-hydroxy-dodecanoyl-ACP <=> NADPH + 10-methyl-3-oxo-dodecanoyl-ACP [cytoplasm]. Genes: peg.1164
- 12-methyl-3-oxo-tetra-decanoyl-ACP:NADP+ oxidoreductase (rxn05376): NADP(+) + 12-methyl-3-hydroxy-tetra-decanoyl-ACP <=> NADPH + 12-methyl-3-oxo-tetra-decanoyl-ACP [cytoplasm]. Genes: peg.1164
- 14-methyl-3-oxo-hexa-decanoyl-ACP:NADP+ oxidoreductase (rxn05380): NADP(+) + 14-methyl-3-hydroxy-hexa-decanoyl-ACP <=> NADPH + 14-methyl-3-oxo-hexa-decanoyl-ACP [cytoplasm]. Genes: peg.1164
- 5-methyl-3-oxo-hexanoyl-ACP:NADP+ oxidoreductase (rxn05385): 5-methyl-3-hydroxy-hexanoyl-ACP + NADP(+) <=> 5-methyl-3-oxo-hexanoyl-ACP + NADPH [cytoplasm]. Genes: peg.1164
- 7-methyl-3-oxo-octanoyl-ACP:NADP+ oxidoreductase (rxn05389): 7-methyl-3-hydroxy-octanoyl-ACP + NADP(+) <=> 7-methyl-3-oxo-octanoyl-ACP + NADPH [cytoplasm]. Genes: peg.1164
- 9-methyl-3-oxo-decanoyl-ACP:NADP+ oxidoreductase (rxn05393): 9-methyl-3-hydroxy-decanoyl-ACP + NADP(+) <=> 9-methyl-3-oxo-decanoyl-ACP + NADPH [cytoplasm]. Genes: peg.1164
- 11-methyl-3-oxo-dodecanoyl-ACP:NADP+ oxidoreductase (rxn05397): NADP(+) + 11-methyl-3-hydroxy-dodecanoyl-ACP <=> NADPH + 11-methyl-3-oxo-dodecanoyl-ACP [cytoplasm]. Genes: peg.1164
- 13-methyl-3-oxo-tetra-decanoyl-ACP:NADP+ oxidoreductase (rxn05401): NADP(+) + 13-methyl-3-hydroxy-tetra-decanoyl-ACP <=> NADPH + 13-methyl-3-oxo-tetra-decanoyl-ACP [cytoplasm]. Genes: peg.1164
- 15-methyl-3-oxo-hexa-decanoyl-ACP:NADP+ oxidoreductase (rxn05405): NADP(+) + 15-methyl-3-hydroxy-hexa-decanoyl-ACP <=> NADPH + 15-methyl-3-oxo-hexa-decanoyl-ACP [cytoplasm]. Genes: peg.1164
- 4-methyl-3-oxo-pentanoyl-ACP:NADP+ oxidoreductase (rxn05410): 4-methyl-3-hydroxy-pentanoyl-ACP + NADP(+) <=> 4-methyl-3-oxo-pentanoyl-ACP + NADPH [cytoplasm]. Genes: peg.1164
- 6-methyl-3-oxo-heptanoyl-ACP:NADP+ oxidoreductase (rxn05414): 6-methyl-3-hydroxy-heptanoyl-ACP + NADP(+) <=> 6-methyl-3-oxo-heptanoyl-ACP + NADPH [cytoplasm]. Genes: peg.1164
- 8-methyl-3-oxo-nonanoyl-ACP:NADP+ oxidoreductase (rxn05418): 8-methyl-3-hydroxy-nonanoyl-ACP + NADP(+) <=> 8-methyl-3-oxo-nonanoyl-ACP + NADPH [cytoplasm]. Genes: peg.1164
- 10-methyl-3-oxo-undecanoyl-ACP:NADP+ oxidoreductase (rxn05422): NADP(+) + 10-methyl-3-hydroxy-undecanoyl-ACP <=> NADPH + 10-methyl-3-oxo-undecanoyl-ACP [cytoplasm]. Genes: peg.1164
- 12-methyl-3-oxo-tridecanoyl-ACP:NADP+ oxidoreductase (rxn05426): NADP(+) + 12-methyl-3-hydroxy-tridecanoyl-ACP <=> NADPH + 12-methyl-3-oxo-tridecanoyl-ACP [cytoplasm]. Genes: peg.1164
- 14-methyl-3-oxo-pentadecanoyl-ACP:NADP+ oxidoreductase (rxn05430): NADP(+) + 14-methyl-3-hydroxy-pentadecanoyl-ACP <=> NADPH + 14-methyl-3-oxo-pentadecanoyl-ACP [cytoplasm]. Genes: peg.1164
- 3-Hydroxyoctodecanoyl-ACP:NADP+ oxidoreductase (rxn05461): 3-Hydroxyoctodecanoyl-ACP + NADP(+) <=> 3-Oxooctodecanoyl-ACP + NADPH [cytoplasm]. Genes: peg.1164
- Galactitol-1-phosphate:NAD oxidoreductase (rxn03856): D-tagatofuranose 6-phosphate + NADH + H(+) <=> galactitol 1-phosphate + NAD(+) [cytoplasm]. Genes: peg.226
- 3-Hydroxy-2-methylpropanoate:NAD+ oxidoreductase (rxn01480): NADH + H(+) + 2-methyl-3-oxopropanoate <=> 3-hydroxy-2-methylpropanoate + NAD(+) [cytoplasm]. Genes: peg.206 or peg.2478
- (R)-Mevalonate:NADP+ oxidoreductase (CoA acylating) (rxn01501): (3S)-3-hydroxy-3-methylglutaryl-CoA + 2 NADPH + 2 H(+) => CoA + (R)-mevalonate + 2 NADP(+) [cytoplasm]. Genes: peg.2707
- L-histidinal:NAD+ oxidoreductase (rxn00863): L-histidine + NADH + 2 H(+) <=> NAD(+) + L-histidinal + H2O [cytoplasm]. Genes: peg.2854
- L-Histidinol:NAD+ oxidoreductase (rxn02159): L-histidinol + NAD(+) <=> NADH + H(+) + L-histidinal [cytoplasm]. Genes: peg.2854
- acyl-CoA dehydrogenase (decanoyl-CoA) (rxn10012): NADH + (2E)-decenoyl-CoA + H(+) => decanoyl-CoA + NAD(+) [cytoplasm]. Genes: peg.152 or (peg.2409 and peg.2410)
- 2,3-Dihydroxy-3-methylbutanoate:NADP+ oxidoreductase (isomerizing) (rxn02186): (2S)-2-acetolactate + NADPH + H(+) <=> NADP(+) + (2R)-2,3-dihydroxy-3-methylbutanoate [cytoplasm]. Genes: peg.2158
- (S)-hydroxyhexanoyl-CoA:NAD+ oxidoreductase (rxn03249): 3-oxohexanoyl-CoA + NADH + H(+) <=> (3S)-hydroxyhexanoyl-CoA + NAD(+) [cytoplasm]. Genes: peg.206 or peg.2478
- (S)-3-hydroxydodecanoyl-CoA:NAD+ oxidoreductase (rxn03242): NADH + 3-oxododecanoyl-CoA + H(+) <=> (3S)-3-hydroxydodecanoyl-CoA + NAD(+) [cytoplasm]. Genes: peg.206 or peg.2478
- (S)-3-Hydroxytetradecanoyl-CoA:NAD+ oxidoreductase (rxn06777): 3-oxotetradecanoyl-CoA + NADH + H(+) <=> (3S)-hydroxytetradecanoyl-CoA + NAD(+) [cytoplasm]. Genes: peg.206 or peg.2478
- (2S,3S)-3-hydroxy-2-methylbutanoyl-CoA:NAD+ oxidoreductase (rxn02933): 2-methyl-3-oxobutanoyl-CoA + NADH + H(+) <=> (2S,3S)-3-hydroxy-2-methylbutanoyl-CoA + NAD(+) [cytoplasm]. Genes: peg.206 or peg.2478
- IMP:NAD+ oxidoreductase (rxn00834): IMP + NAD(+) + H2O <=> XMP + NADH + H(+) [cytoplasm]. Genes: peg.100
- (R)-2,3-Dihydroxy-3-methylpentanoate:NADP+ oxidoreductase (isomerizing) (rxn03435): (R)-3-hydroxy-3-methyl-2-oxopentanoate + NADPH + H(+) <=> (2R,3R)-2,3-dihydroxy-3-methylpentanoate + NADP(+) [cytoplasm]. Genes: peg.2158
- 2-Acetolactate methylmutase (rxn02187): (2S)-2-acetolactate <=> 3-hydroxy-3-methyl-2-oxobutanoate [cytoplasm]. Genes: peg.2158
- (S)-3-Hydroxybutanoyl-CoA:NAD+ oxidoreductase (rxn01451): acetoacetyl-CoA + NADH + H(+) <=> (3S)-3-hydroxybutanoyl-CoA + NAD(+) [cytoplasm]. Genes: peg.206 or peg.2478
- beta-D-Glucose-6-phosphate:NADP+ 1-oxoreductase (rxn01975): 6-phospho-D-glucono-1,5-lactone + NADPH + H(+) <=> beta-D-glucose 6-phosphate + NADP(+) [cytoplasm]. Genes: peg.1506
- Isocitrate:NADP+ oxidoreductase (rxn01387): (S)-oxalosuccinate + NADPH + H(+) <=> NADP(+) + isocitrate(3-) [cytoplasm]. Genes: peg.1635
- (S)-2-Aceto-2-hydroxybutanoate:NADP+ oxidoreductase (isomerizing) (rxn03436): (R)-3-hydroxy-3-methyl-2-oxopentanoate <=> (S)-2-ethyl-2-hydroxy-3-oxobutanoate [cytoplasm]. Genes: peg.2158
- (S)-3-Hydroxyhexadecanoyl-CoA:NAD+ oxidoreductase (rxn03239): 3-oxohexadecanoyl-CoA + NADH + H(+) <=> (3S)-hydroxyhexadecanoyl-CoA + NAD(+) [cytoplasm]. Genes: peg.206 or peg.2478
- (S)-Malate:(acceptor) oxidoreductase (rxn00935): FADH2 + 2 H(+) + oxaloacetate <=> FAD + (S)-malate [cytoplasm]. Genes: peg.2772 or peg.2501
- sn-Glycerol-3-phosphate:(acceptor) 2-oxidoreductase (rxn00616): FADH2 + 2 H(+) + dihydroxyacetone phosphate <=> FAD + sn-glycerol 3-phosphate [cytoplasm]. Genes: peg.1222
- Acetoin:NAD+ oxidoreductase (rxn01685): ACTN + NAD(+) <=> NADH + diacetyl + H(+) [cytoplasm]. Genes: peg.31
- (R)-Lactate:NAD+ oxidoreductase (rxn00500): NADH + H(+) + pyruvate <=> NAD(+) + (R)-lactate [cytoplasm]. Genes: peg.2681
- FAD-dependent malate dehydrogenase (rxn08900): (S)-malate + ubiquinone-8 <=> ubiquinol-8 + oxaloacetate [cytoplasm]. Genes: peg.2772 or peg.2501
- Malate dehydrogenase (menaquinone 8 as acceptor) (rxn08901): (S)-malate + menaquinone-8 => menaquinol-8 + oxaloacetate [cytoplasm]. Genes: peg.2772 or peg.2501
- (S)-Malate:NADP+ oxidoreductase(oxaloacetate-decarboxylating) (rxn00161): (S)-malate + NADP(+) => NADPH + CO2 + pyruvate [cytoplasm]. Genes: peg.1644
- L-Arabitol:NADP+ 1-oxidoreductase (rxn01291): L-arabinose + NADPH + H(+) <=> NADP(+) + L-arabinitol [cytoplasm]. Genes: peg.685 or peg.1800
- (S)-hydroxyoctanoyl-CoA:NAD+ oxidoreductase (rxn03246): 3-oxooctanoyl-CoA + NADH + H(+) <=> (3S)-hydroxyoctanoyl-CoA + NAD(+) [cytoplasm]. Genes: peg.206 or peg.2478
- (S)-hydroxydecanoyl-CoA:NAD+ oxidoreductase (rxn03244): 3-oxodecanoyl-CoA + NADH + H(+) <=> (3S)-hydroxydecanoyl-CoA + NAD(+) [cytoplasm]. Genes: peg.206 or peg.2478
- D-Mannitol-1-phosphate:NAD+ 5-oxidoreductase (rxn00546): beta-D-fructose 6-phosphate + NADH + H(+) <=> D-mannitol 1-phosphate + NAD(+) [cytoplasm]. Genes: peg.2271
- D-glucose-6-phosphate:NADP+ 1-oxidoreductase (rxn00604): 6-phospho-D-glucono-1,5-lactone + NADPH + H(+) <=> D-glucose 6-phosphate + NADP(+) [cytoplasm]. Genes: peg.1506
- 5-amino-6-(5-phosphoribitylamino)uracil:NADP+ 1'-oxidoreductase (rxn02474): 5-Amino-6--5-phosphoribitylaminouracil + NADP(+) <=> 5-Amino-6--5-phosphoribosylaminouracil + NADPH + H(+) [cytoplasm]. Genes: peg.1783
- sn-Glycerol-3-phosphate:NAD+ 2-oxidoreductase (rxn00611): NADH + H(+) + dihydroxyacetone phosphate <=> NAD(+) + sn-glycerol 3-phosphate [cytoplasm]. Genes: peg.1401
- sn-glycerol 3-phosphate:ubiquinone-8 oxidoreductase (rxn08556): ubiquinone-8 + sn-glycerol 3-phosphate => ubiquinol-8 + dihydroxyacetone phosphate [cytoplasm]. Genes: peg.1222
- glycerol-3-phosphate dehydrogenase (menaquinone-8) (rxn08557): menaquinone-8 + sn-glycerol 3-phosphate => menaquinol-8 + dihydroxyacetone phosphate [cytoplasm]. Genes: peg.1222
- Glycerol:NAD+ oxidoreductase (rxn00763): NADH + D-glyceraldehyde + H(+) <=> NAD(+) + glycerol [cytoplasm]. Genes: peg.127 or peg.2506 or peg.586
- ethanol:NAD+ oxidoreductase (rxn00543): ethanol + NAD(+) <=> NADH + H(+) + acetaldehyde [cytoplasm]. Genes: peg.127 or peg.2506 or peg.586
- R03758 (rxn02666): (2S)-2-amino-3-oxobutanoate + H(+) => aminoacetone + CO2 [cytoplasm]
- R08557 (rxn10770): NADH + H(+) + betaine aldehyde <=> NAD(+) + choline [cytoplasm]. Genes: peg.2777
- (R)-Pantoate:NADP+ 2-oxidoreductase (rxn01790): NADP(+) + (R)-pantoate <=> NADPH + H(+) + 2-dehydropantoate [cytoplasm]. Genes: peg.2592 or peg.2764 or peg.2158
- sn-Glycerol-3-phosphate:NADP+ 2-oxidoreductase (rxn00612): NADP(+) + sn-glycerol 3-phosphate <=> NADPH + H(+) + dihydroxyacetone phosphate [cytoplasm]. Genes: peg.1401
- anaerobic glycerol-3-phosphate dehydrogenase (rxn08558): sn-glycerol 3-phosphate + 2-demethylmenaquinone-8 => 2-demethylmenaquinol-8 + dihydroxyacetone phosphate [cytoplasm]. Genes: peg.1222

Group: Oxidoreductases: acting on the CH-OH group of donors (EC 1.1)
